One subsystem of AGORA2 Lachnospiraceae nov ERR1203950, a genome-scale metabolic model of Lachnospiraceae nov ERR1203950, version 2.01: 4 reactions and 5 genes.
Reactions are grouped by the subsystem they have in other AGORA2 strains.

1. Erythrose 4-phosphate dehydrogenase, EC 1.2.1.72
   D-Erythrose 4-phosphate + H2O + NAD+ <=> 4-Phospho-D-erythronate + 2 H+ + NADH  (cytoplasm)
   Genes: ERR1203950.contigs.RAST.CDS.1194
   MetaNetX MNXR1822

2. Pyridoxine biosynthesis glutamine amidotransferase, EC 2.4.2.-
   Glyceraldehyde 3-phosphate + L-glutamine + D-ribulose 5-phosphate(2-) => L-glutamate + 3 H2O + H+ + phosphate + Pyridoxal 5-phosphate  (cytoplasm)
   Genes: ERR1203950.contigs.RAST.CDS.1476 or ERR1203950.contigs.RAST.CDS.1475
   MetaNetX MNXR79873

3. O-Phospho-4-hydroxy-L-threonine:2-oxoglutarate aminotransferase, EC 2.6.1.52
   L-glutamate + 2-Oxo-3-hydroxy-4-phosphobutanoate <=> 2-Oxoglutarate + O-Phospho-4-hydroxy-L-threonine  (cytoplasm)
   Genes: ERR1203950.contigs.RAST.CDS.2400
   MetaNetX MNXR32039

4. 4-Hydroxy-L-threonine synthase, EC 4.2.3.1
   H2O + O-Phospho-4-hydroxy-L-threonine => 4-Hydroxy-L-threonine + phosphate  (cytoplasm)
   Genes: ERR1203950.contigs.RAST.CDS.3004
   MetaNetX MNXR239

Subsystem: Vitamin B6 metabolism